Organism: Planococcus lenghuensis. Proteins placed by automatic annotation (unreviewed entries).

Sub-pathway: (R)-pantoate from 3-methyl-2-oxobutanoate
Step 1 of 2: 3-methyl-2-oxobutanoate hydroxymethyltransferase (EC 2.1.2.11). Genes: panB (B0X71_11340, A0A1Q2KZI3)
  (6R)-5,10-methylene-5,6,7,8-tetrahydrofolate + 3-methyl-2-oxobutanoate + H2O = 2-dehydropantoate + (6S)-5,6,7,8-tetrahydrofolate [RHEA:11824]
Step 2 of 2: 2-dehydropantoate 2-reductase (EC 1.1.1.169). Genes: B0X71_01850 (A0A1Q2KUX7), B0X71_12385 (A0A1Q2L3S4)
  (R)-pantoate + NADP(+) = 2-dehydropantoate + NADPH + H(+) [RHEA:16233]

Sub-pathway: beta-alanine from L-aspartate
Step 1 of 1: aspartate 1-decarboxylase (EC 4.1.1.11). Genes: panD (B0X71_11330, A0A1Q2L0M7)
  L-aspartate + H(+) = beta-alanine + CO2 [RHEA:19497]

Sub-pathway: (R)-pantothenate from (R)-pantoate and beta-alanine
Step 1 of 1: pantoate--beta-alanine ligase (AMP-forming) (EC 6.3.2.1). Genes: panC (B0X71_11335, A0A1Q2KZI0)
  (R)-pantoate + beta-alanine + ATP = (R)-pantothenate + AMP + diphosphate + H(+) [RHEA:10912]

Pathway: (R)-pantothenate biosynthesis (cofactor biosynthesis) in Planococcus lenghuensis.
